Phosphatidylethanolamine biosynthesis in Magnetovibrio blakemorei

Class: Phospholipid metabolism. Proteins placed by automatic annotation (unreviewed entries).

Sub-pathway: phosphatidylethanolamine from CDP-diacylglycerol
Step 2 of 2: phosphatidylserine decarboxylase (EC 4.1.1.65). Genes: psd (BEN30_15645, A0A1E5Q5G7)
  a 1,2-diacyl-sn-glycero-3-phospho-L-serine + H(+) = a 1,2-diacyl-sn-glycero-3-phosphoethanolamine + CO2 [RHEA:20828]
